Organism: Parvularcula bermudensis HTCC2503. Proteins placed by automatic annotation (unreviewed entries).

Member: glycerol-3-phosphate dehydrogenase [NAD(P)(+)] (EC 1.1.1.94); glycerol-3-phosphate dehydrogenase (NAD(+)) (EC 1.1.1.8). Genes: gpsA (PB2503_03002, E0TD18), gpsA (PB2503_13419, E0TGW2)
  sn-glycerol 3-phosphate + NAD(+) = dihydroxyacetone phosphate + NADH + H(+) [RHEA:11092]
  sn-glycerol 3-phosphate + NADP(+) = dihydroxyacetone phosphate + NADPH + H(+) [RHEA:11096]

Pathway: glycerophospholipid metabolism (membrane lipid metabolism) in Parvularcula bermudensis HTCC2503.
